L-valine biosynthesis in Corynebacterium spheniscorum

Class: Amino-acid biosynthesis. Proteins placed by automatic annotation (unreviewed entries).

Sub-pathway: L-valine from pyruvate
Step 1 of 4: acetolactate synthase (EC 2.2.1.6). Genes: SAMN05660282_00490 (A0A1I2QIU1), SAMN05660282_01088 (A0A1I2SD43), SAMN05660282_01087 (A0A1I2SD98)
  2 pyruvate + H(+) = (2S)-2-acetolactate + CO2 [RHEA:25249]
Step 2 of 4: ketol-acid reductoisomerase (NADP(+)) (EC 1.1.1.86); ketol-acid reductoisomerase [NAD(P)(+)] (EC 1.1.1.383). Genes: ilvC (SAMN05660282_01086, A0A1I2SIG8)
  (2R)-2,3-dihydroxy-3-methylbutanoate + NADP(+) = (2S)-2-acetolactate + NADPH + H(+) [RHEA:22068]
  (2R,3R)-2,3-dihydroxy-3-methylpentanoate + NADP(+) = (S)-2-ethyl-2-hydroxy-3-oxobutanoate + NADPH + H(+) [RHEA:13493]
Step 3 of 4: dihydroxy-acid dehydratase (EC 4.2.1.9). Genes: ilvD (SAMN05660282_00319, A0A1I2Q7Q2)
  (2R,3R)-2,3-dihydroxy-3-methylpentanoate = (S)-3-methyl-2-oxopentanoate + H2O [RHEA:27694]
  (2R)-2,3-dihydroxy-3-methylbutanoate = 3-methyl-2-oxobutanoate + H2O [RHEA:24809]
Step 4 of 4: branched-chain-amino-acid transaminase (EC 2.6.1.42). Genes: SAMN05660282_00810 (A0A1I2RQR9)
  L-valine + 2-oxoglutarate = 3-methyl-2-oxobutanoate + L-glutamate [RHEA:24813]
  L-leucine + 2-oxoglutarate = 4-methyl-2-oxopentanoate + L-glutamate [RHEA:18321]
  L-isoleucine + 2-oxoglutarate = (S)-3-methyl-2-oxopentanoate + L-glutamate [RHEA:24801]
